One subsystem of Path2Models BMID000000141857, a genome-scale metabolic model of Exiguobacterium sp. (strain ATCC BAA-1283 / AT1b): 1 reaction and 2 genes.
The model assigns no subsystems; reactions are grouped by the KEGG pathway of their KEGG reaction, so a group may be only a fragment of its pathway. Arrows are two-way because the pipeline did not curate directions.

1. dTDPglucose 4,6-hydro-lyase, EC 4.2.1.46
   H2O + dTDP-4-dehydro-6-deoxy-alpha-D-glucose <=> dTDP-alpha-D-glucose  (intracellular)
   Genes: EAT1b_1184 or MetaCyc_GI4R_1190_MONOMER

Subsystem: Biosynthesis of vancomycin group antibiotics